Protein biosynthesis > organelle machinery > plastidial ribosome > small ribosomal subunit proteome > component psRPS18
Miscanthus sinensis, MapMan bin assignment (PLAZA 5.0)

Identifier: 17.7.2.2.18
Parent bin: Protein biosynthesis > organelle machinery > plastidial ribosome > small ribosomal subunit proteome

Genes assigned to this bin (2):
- Misin03G069300
- Misin19G208900
